Inorganic Ion Transport and Metabolism in Corynebacterium falsenii DSM 44353 BL 8171
Subsystem of EMBL GEMs Corynebacterium falsenii DSM 44353 BL 8171, a genome-scale metabolic model of Corynebacterium falsenii DSM 44353 BL 8171. It holds 39 reactions and 22 genes.
The model file names no subsystems; reactions are grouped by the subsystem or pathway that their identifiers have in BiGG, VMH, KEGG or MetaCyc, so a group may be only a fragment of its pathway.

- Arsenate + 2 Reduced glutathione -> Arsenite + Oxidized glutathione + H2O in the cytosol. Arsenate reductase (EC 1.20.4.1), no gene assigned.
- H+ [cytosol] + 2 Chloride [periplasm] -> 2 Chloride [cytosol] + H+ [periplasm]. Chloride transport out via proton antiport (2:1) (periplasm), encoded by clcA [WP_025401743_1].
- ATP [cytosol] + H2O [cytosol] + Fe-enterobactin [periplasm] -> ADP [cytosol] + Fe-enterobactin [cytosol] + H+ [cytosol] + Phosphate [cytosol]. Fe-enterobactin transport via ABC system (periplasm) (EC 3.6.3.34), encoded by LA343_RS04435 [WP_025402150_1] and LA343_RS04425 [WP_052337623_1] and LA343_RS04430 [WP_052337624_1] and WP_081737268.1.
- 2 Fe-enterobactin + Reduced FMN -> 2 Enterochelin + 2 Fe2+ + FMN + 2 H+ in the cytosol. Fe-enterobactin reduction (Fe(III)-unloading), no gene assigned.
- Enterochelin + 3 H2O -> 3 2,3-dihydroxybenzoylserine + 3 H+ in the cytosol. Enterochelin Esterase (EC 3.1.1), no gene assigned.
- Fe2+ [cytosol] + H+ [periplasm] -> H+ [cytosol] + Fe2+ [periplasm]. Iron (Fe+2) transport out via proton antiport (periplasm), encoded by WP_025402602.1.
- ATP [cytosol] + H2O [cytosol] + Fe2+ [periplasm] -> ADP [cytosol] + Fe2+ [cytosol] + H+ [cytosol] + Phosphate [cytosol]. Iron (II) transport via ABC system (periplasm), encoded by obgE [WP_025402297_1].
- Fe2+ [periplasm] -> Fe2+ [cytosol]. Iron (+2) transport in via permease (no H+), encoded by zupT [WP_025401719_1].
- 4 Fe2+ + 4 H+ + O2 -> 4 Fe3+ + 2 H2O in the periplasm. Ferroxidase (EC 1.16.3.1), encoded by LA343_RS05820 [WP_025402407_1].
- ATP [cytosol] + H2O [cytosol] + Fe3+ [periplasm] -> ADP [cytosol] + Fe3+ [cytosol] + H+ [cytosol] + Phosphate [cytosol]. Iron (III) transport via ABC system (periplasm to cytoplasm) (EC 3.6.3.30), encoded by LA343_RS02240 [WP_025401740_1] and LA343_RS02250 [WP_025401742_1] and WP_052337605.1.
- Enterochelin [periplasm] + H+ [periplasm] -> H+ [cytosol] + Enterochelin [extracellular space]. Enterochelin transport (secretion periplasm), encoded by WP_052337620.1.
- ATP [cytosol] + H2O [cytosol] + Hg2+ [cytosol] -> ADP [cytosol] + H+ [cytosol] + Phosphate [cytosol] + Hg2+ [periplasm]. Mercury (Hg+2) ABC transporter (periplasm), encoded by LA343_RS05625 [WP_025402370_1].
- Hg2+ [cytosol] + H+ [periplasm] -> H+ [cytosol] + Hg2+ [periplasm]. Mercury (Hg+2) transport out via proton antiport (periplasm), encoded by WP_025402602.1.
- ATP [cytosol] + H2O [cytosol] + Magnesium [periplasm] -> ADP [cytosol] + H+ [cytosol] + Magnesium [cytosol] + Phosphate [cytosol]. Magnesium (Mg+2) ABC transporter (ubtake, periplasm) (EC 3.6.3.2), encoded by mgtE [WP_025402648_1] or LA343_RS03640 [WP_081737257_1].
- Sodium [cytosol] + H+ [periplasm] -> H+ [cytosol] + Sodium [periplasm]. Sodium transport out via proton antiport (cytoplasm to periplasm), encoded by LA343_RS03550 [WP_039911105_1].
- Ammonium [periplasm] <-> Ammonium [cytosol]. Ammonia reversible transport (periplasm), spontaneous (no gene).
- ATP [cytosol] + H2O [cytosol] + Nickel [cytosol] -> ADP [cytosol] + H+ [cytosol] + Phosphate [cytosol] + Nickel [periplasm]. Nickle (Ni+2) ABC transporter (periplasm) (EC 3.6.3.24), encoded by LA343_RS05625 [WP_025402370_1].
- Nickel [cytosol] + H+ [periplasm] -> H+ [cytosol] + Nickel [periplasm]. Nickle (Ni+2) transport out via proton antiport (periplasm), encoded by WP_025402602.1 or LA343_RS09545 [WP_025403104_1].
- O2 [periplasm] <-> O2 [cytosol]. O2 transport via diffusion (periplasm), spontaneous (no gene).
- H+ [periplasm] + Phosphate [periplasm] <-> H+ [cytosol] + Phosphate [cytosol]. Phosphate reversible transport via symport (periplasm), no gene assigned.
- ATP [cytosol] + H2O [cytosol] + Salmochelin-S4-Fe-III [periplasm] -> ADP [cytosol] + H+ [cytosol] + Phosphate [cytosol] + Salmochelin-S4-Fe-III [cytosol]. Salmochelin S4 Fe III transport via ABC system periplasm, encoded by LA343_RS04435 [WP_025402150_1] and LA343_RS04425 [WP_052337623_1] and LA343_RS04430 [WP_052337624_1] and WP_081737268.1.
- Reduced FMN + 2 Salmochelin-S4-Fe-III -> 2 Fe2+ + FMN + 2 H+ + 2 Salmochelin-S4 in the cytosol. Salmochelin S4 Fe III reduction Fe III unloading, no gene assigned.
- H+ [periplasm] + Salmochelin-S4 [periplasm] -> H+ [cytosol] + Salmochelin-S4 [extracellular space]. Salmochelin S4 transport secretion periplasm, no gene assigned.
- ATP [cytosol] + Cadmium [cytosol] + H2O [cytosol] -> ADP [cytosol] + H+ [cytosol] + Phosphate [cytosol] + Cadmium [periplasm]. Cadmium (Cd+2) ABC transporter (periplasm) (EC 3.6.3.46), encoded by LA343_RS05625 [WP_025402370_1].
- Cadmium [periplasm] -> Cadmium [cytosol]. Cadmium (+2) transport in via permease (no H+), encoded by zupT [WP_025401719_1].
- Cadmium [cytosol] + H+ [periplasm] -> H+ [cytosol] + Cadmium [periplasm]. Cadmium (Cd+2) transport out via proton antiport (periplasm), encoded by WP_025402602.1 or LA343_RS09545 [WP_025403104_1].
- ATP [cytosol] + Co2+ [cytosol] + H2O [cytosol] -> ADP [cytosol] + H+ [cytosol] + Phosphate [cytosol] + Co2+ [periplasm]. Cobalt (Co+2) ABC transporter (periplasm), encoded by LA343_RS05625 [WP_025402370_1].
- Co2+ [periplasm] -> Co2+ [cytosol]. Cobalt transport in via permease (no H+), encoded by zupT [WP_025401719_1].
- Co2+ [cytosol] + H+ [periplasm] -> H+ [cytosol] + Co2+ [periplasm]. Cobalt (Co+2) transport out via proton antiport (periplasm), encoded by WP_025402602.1 or LA343_RS09545 [WP_025403104_1].
- ATP [cytosol] + Cu2+ [cytosol] + H2O [cytosol] -> ADP [cytosol] + H+ [cytosol] + Phosphate [cytosol] + Cu2+ [periplasm]. Copper (Cu+2) ABC transporter (periplasm) (EC 3.6.3.4), encoded by LA343_RS05625 [WP_025402370_1].
- Cu2+ [periplasm] -> Cu2+ [cytosol]. Copper transport in via permease (no H+), encoded by zupT [WP_025401719_1].
- H+ [periplasm] + Potassium [periplasm] -> H+ [cytosol] + Potassium [cytosol]. Potassium transport in via proton symport (periplasm), encoded by LA343_RS10650 [WP_025403318_1].
- Potassium [cytosol] + H+ [periplasm] -> H+ [cytosol] + Potassium [periplasm]. Potassium transport out via proton antiport (periplasm), encoded by LA343_RS03550 [WP_039911105_1].
- Mn2+ [cytosol] + H+ [periplasm] -> H+ [cytosol] + Mn2+ [periplasm]. Manganese (Mn+2) transport out via proton antiport (periplasm), encoded by WP_025402602.1 or LA343_RS09545 [WP_025403104_1].
- Mn2+ [periplasm] -> Mn2+ [cytosol]. Manganese transport in via permease (no H+), encoded by zupT [WP_025401719_1].
- ATP [cytosol] + H2O [cytosol] + Zinc [cytosol] -> ADP [cytosol] + H+ [cytosol] + Phosphate [cytosol] + Zinc [periplasm]. Zinc (Zn+2) ABC transporter, efflux (periplasm) (EC 3.6.3.5), encoded by LA343_RS05625 [WP_025402370_1].
- Zinc [periplasm] -> Zinc [cytosol]. Zinc transport in via permease (no H+), encoded by zupT [WP_025401719_1].
- Zinc [cytosol] + H+ [periplasm] -> H+ [cytosol] + Zinc [periplasm]. Zinc (Zn+2) transport out via proton antiport (periplasm), encoded by WP_025402602.1 or LA343_RS09545 [WP_025403104_1].
- ATP [cytosol] + H2O [cytosol] + Zinc [periplasm] -> ADP [cytosol] + H+ [cytosol] + Phosphate [cytosol] + Zinc [cytosol]. Zinc (Zn+2) transport via ABC system (periplasm) (EC 3.6.3.5), encoded by LA343_RS03970 [WP_025402068_1] and LA343_RS03975 [WP_025402069_1] and LA343_RS03980 [WP_039910858_1].